3-phenylpropanoate degradation in Propioniferax innocua

Class: Aromatic compound metabolism. Proteins placed by automatic annotation (unreviewed entries).

Member: 3-carboxyethylcatechol 2,3-dioxygenase (EC 1.13.11.16). Genes: mhpB (FB460_0308, A0A542ZQP3)
  (2E)-3-(2,3-dihydroxyphenyl)prop-2-enoate + O2 = (2Z,4E,7E)-2-hydroxy-6-oxonona-2,4,7-trienedioate + H(+) [RHEA:25054]
  3-(2,3-dihydroxyphenyl)propanoate + O2 = (2Z,4E)-2-hydroxy-6-oxonona-2,4-dienedioate + H(+) [RHEA:23840]
